Strigolactone biosynthesis

Organism: Oryza meyeriana var. granulata
Source: Plant Reactome R-OGR-5367729; GO: strigolactone biosynthetic process (GO:1901601)

Inferred computationally, by protein orthology, from the curated rice pathway; names of forms and residue numbers follow that pathway's proteins.

Part of: Hormone signaling, transport, and metabolism; Strigolactone signaling

Steps (the source gives no order):

Step 1: 9-cis-beta-carotene [plastid stroma]->9-cis-10'-apo-beta-carotenal [plastid stroma]
Equation: 9-cis-beta-carotene + O2 -> 9-cis-10'-apo-beta-carotenal + beta-ionone
Compartment: plastid stroma
Catalysed by: Homologues of CCD7 (D17/HDT1), oxidoreductase activity, acting on single donors with incorporation of molecular oxygen, incorporation of two atoms of oxygen (EC 1.13.11)
Where:
  Homologues of CCD7 (D17/HDT1) = any of GrLcomp77004_c0_seq1, GrLcomp53854_c0_seq2, GrLcomp77004_c0_seq2, GrLcomp53854_c0_seq1, GrLcomp1893028_c0_seq1, GrLcomp54514_c0_seq1

Step 2: carlactone [cytosol]->strigolactone [cytosol]
Equation: carlactone -> strigolactone
Compartment: cytosol
Catalysed by: Homologues of MAX1-like (LOC_Os01g50580), oxidoreductase activity, acting on paired donors, with incorporation or reduction of molecular oxygen, NAD(P)H as one donor, and incorporation of one atom of oxygen (EC 1.14.13)
Where:
  Homologues of MAX1-like (LOC_Os01g50580) = any of GrLcomp109435_c0_seq3, GrLcomp109435_c0_seq6, GrLcomp103284_c0_seq6, GrLcomp103284_c0_seq4, GrLcomp93837_c0_seq1

Genes (11): GrLcomp103284_c0_seq4, GrLcomp103284_c0_seq6, GrLcomp109435_c0_seq3, GrLcomp109435_c0_seq6, GrLcomp1893028_c0_seq1, GrLcomp53854_c0_seq1, GrLcomp53854_c0_seq2, GrLcomp54514_c0_seq1, GrLcomp77004_c0_seq1, GrLcomp77004_c0_seq2, GrLcomp93837_c0_seq1